L-arginine biosynthesis in Nocardioides soli

Class: Amino-acid biosynthesis. Proteins placed by automatic annotation (unreviewed entries).

Sub-pathway: N(2)-acetyl-L-ornithine from L-glutamate
Step 1 of 4: amino-acid N-acetyltransferase (EC 2.3.1.1); glutamate N-acetyltransferase (EC 2.3.1.35). Genes: argJ (FHU40_004296, A0A7W4W030)
  L-glutamate + acetyl-CoA = N-acetyl-L-glutamate + CoA + H(+) [RHEA:24292]
  N(2)-acetyl-L-ornithine + L-glutamate = N-acetyl-L-glutamate + L-ornithine [RHEA:15349]
Step 2 of 4: acetylglutamate kinase (EC 2.7.2.8). Genes: argB (FHU40_004297, A0A7W4VZ89)
  N-acetyl-L-glutamate + ATP = N-acetyl-L-glutamyl 5-phosphate + ADP [RHEA:14629]
Step 3 of 4: N-acetyl-gamma-glutamyl-phosphate reductase (EC 1.2.1.38). Genes: argC (FHU40_004295, A0A7W4VZP4)
  N-acetyl-L-glutamate 5-semialdehyde + phosphate + NADP(+) = N-acetyl-L-glutamyl 5-phosphate + NADPH + H(+) [RHEA:21588]
Step 4 of 4: acetylornithine transaminase (EC 2.6.1.11). Genes: argD (FHU40_004298, A0A7W4Z432)
  N(2)-acetyl-L-ornithine + 2-oxoglutarate = N-acetyl-L-glutamate 5-semialdehyde + L-glutamate [RHEA:18049]

Sub-pathway: carbamoyl phosphate from bicarbonate
Step 1 of 1: carbamoyl-phosphate synthase (glutamine-hydrolyzing) (EC 6.3.5.5). Genes: carA (FHU40_004235, A0A7W4VZK4)
  hydrogencarbonate + L-glutamine + 2 ATP + H2O = carbamoyl phosphate + L-glutamate + 2 ADP + phosphate + 2 H(+) [RHEA:18633]
  L-glutamine + H2O = L-glutamate + NH4(+) [RHEA:15889]
Step 1 of 1: carbamoyl-phosphate synthase (glutamine-hydrolyzing) (EC 6.3.5.5); carbamoyl-phosphate synthase (ammonia) (EC 6.3.4.16). Genes: carB (FHU40_004236, A0A7W4VZX7)
  hydrogencarbonate + L-glutamine + 2 ATP + H2O = carbamoyl phosphate + L-glutamate + 2 ADP + phosphate + 2 H(+) [RHEA:18633]
  hydrogencarbonate + NH4(+) + 2 ATP = carbamoyl phosphate + 2 ADP + phosphate + 2 H(+) [RHEA:18029]

Sub-pathway: L-arginine from L-ornithine and carbamoyl phosphate
Step 2 of 3: argininosuccinate synthase (EC 6.3.4.5). Genes: argG (FHU40_004301, A0A7W4Z2H9)
  L-citrulline + L-aspartate + ATP = 2-(N(omega)-L-arginino)succinate + AMP + diphosphate + H(+) [RHEA:10932]
Step 3 of 3: argininosuccinate lyase (EC 4.3.2.1). Genes: argH (FHU40_004302, A0A7W4Z474)
  2-(N(omega)-L-arginino)succinate = fumarate + L-arginine [RHEA:24020]

Not placed at a step:
Other members. Genes: FHU40_002883 (A0A7W4VWQ9), argR (FHU40_004300, A0A7W4Z2X3)
